Aco027904 targets (part 3 of 3)
Ananas comosus, PlantRegMap

Method: promoter scan with the factor's binding motif, no further support

Genes with the motif in their promoter, continued:
Aco017969, Aco017975, Aco017977, Aco017978, Aco017979, Aco017981, Aco017985, Aco017986, Aco017988, Aco017990, Aco017991, Aco017993, Aco017994, Aco017997, Aco018001, Aco018002, Aco018006, Aco018007, Aco018010, Aco018017, Aco018020, Aco018022, Aco018023, Aco018026, Aco018029,
Aco018031, Aco018038, Aco018043, Aco018049, Aco018058, Aco018059, Aco018063, Aco018064, Aco018065, Aco018069, Aco018070, Aco018071, Aco018072, Aco018074, Aco018081, Aco018082, Aco018085, Aco018088, Aco018092, Aco018095, Aco018096, Aco018101, Aco018106, Aco018107, Aco018109,
Aco018111, Aco018112, Aco018115, Aco018118, Aco018128, Aco018141, Aco018142, Aco018143, Aco018144, Aco018146, Aco018149, Aco018150, Aco018151, Aco018153, Aco018156, Aco018157, Aco018158, Aco018159, Aco018160, Aco018162, Aco018166, Aco018173, Aco018176, Aco018178, Aco018180,
Aco018181, Aco018183, Aco018184, Aco018185, Aco018198, Aco018199, Aco018204, Aco018208, Aco018211, Aco018213, Aco018215, Aco018218, Aco018220, Aco018224, Aco018225, Aco018227, Aco018229, Aco018237, Aco018238, Aco018239, Aco018240, Aco018242, Aco018250, Aco018251, Aco018252,
Aco018256, Aco018257, Aco018259, Aco018262, Aco018284, Aco018286, Aco018287, Aco018288, Aco018320, Aco018327, Aco018329, Aco018338, Aco018344, Aco018347, Aco018348, Aco018352, Aco018354, Aco018355, Aco018358, Aco018373, Aco018379, Aco018380, Aco018382, Aco018384, Aco018392,
Aco018396, Aco018400, Aco018403, Aco018411, Aco018413, Aco018414, Aco018417, Aco018425, Aco018432, Aco018435, Aco018436, Aco018438, Aco018439, Aco018440, Aco018444, Aco018448, Aco018449, Aco018454, Aco018457, Aco018460, Aco018475, Aco018478, Aco018489, Aco018494, Aco018497,
Aco018501, Aco018512, Aco018513, Aco018518, Aco018519, Aco018523, Aco018528, Aco018531, Aco018536, Aco018537, Aco018540, Aco018544, Aco018547, Aco018548, Aco018554, Aco018564, Aco018566, Aco018569, Aco018571, Aco018577, Aco018591, Aco018592, Aco018593, Aco018597, Aco018598,
Aco018605, Aco018606, Aco018608, Aco018616, Aco018618, Aco018623, Aco018626, Aco018628, Aco018629, Aco018630, Aco018632, Aco018639, Aco018641, Aco018642, Aco018644, Aco018645, Aco018648, Aco018653, Aco018656, Aco018665, Aco018669, Aco018671, Aco018672, Aco018676, Aco018678,
Aco018683, Aco018685, Aco018691, Aco018695, Aco018697, Aco018698, Aco018703, Aco018706, Aco018711, Aco018714, Aco018718, Aco018722, Aco018728, Aco018734, Aco018744, Aco018754, Aco018755, Aco018756, Aco018795, Aco018799, Aco018801, Aco018808, Aco018810, Aco018812, Aco018813,
Aco018816, Aco018817, Aco018830, Aco018845, Aco018848, Aco018851, Aco018853, Aco018855, Aco018856, Aco018861, Aco018862, Aco018863, Aco018864, Aco018869, Aco018871, Aco018872, Aco018873, Aco018875, Aco018876, Aco018880, Aco018882, Aco018888, Aco018893, Aco018897, Aco018900,
Aco018904, Aco018905, Aco018906, Aco018913, Aco018915, Aco018916, Aco018918, Aco018922, Aco018924, Aco018937, Aco018948, Aco018951, Aco018953, Aco018954, Aco018962, Aco018974, Aco018980, Aco018989, Aco018992, Aco018996, Aco018999, Aco019003, Aco019012, Aco019019, Aco019020,
Aco019024, Aco019026, Aco019031, Aco019035, Aco019036, Aco019039, Aco019045, Aco019049, Aco019052, Aco019053, Aco019054, Aco019055, Aco019056, Aco019059, Aco019060, Aco019063, Aco019064, Aco019067, Aco019072, Aco019076, Aco019077, Aco019078, Aco019081, Aco019086, Aco019087,
Aco019090, Aco019093, Aco019103, Aco019105, Aco019108, Aco019112, Aco019115, Aco019116, Aco019118, Aco019144, Aco019168, Aco019169, Aco019175, Aco019195, Aco019196, Aco019199, Aco019200, Aco019201, Aco019202, Aco019205, Aco019207, Aco019214, Aco019218, Aco019230, Aco019231,
Aco019232, Aco019236, Aco019240, Aco019252, Aco019255, Aco019259, Aco019260, Aco019280, Aco019284, Aco019290, Aco019294, Aco019297, Aco019299, Aco019301, Aco019302, Aco019309, Aco019310, Aco019312, Aco019313, Aco019316, Aco019317, Aco019324, Aco019328, Aco019334, Aco019335,
Aco019350, Aco019360, Aco019363, Aco019364, Aco019367, Aco019368, Aco019369, Aco019370, Aco019377, Aco019379, Aco019381, Aco019382, Aco019383, Aco019384, Aco019387, Aco019396, Aco019397, Aco019401, Aco019411, Aco019413, Aco019420, Aco019421, Aco019424, Aco019429, Aco019435,
Aco019449, Aco019456, Aco019458, Aco019459, Aco019460, Aco019462, Aco019465, Aco019466, Aco019467, Aco019469, Aco019474, Aco019477, Aco019479, Aco019483, Aco019486, Aco019498, Aco019500, Aco019501, Aco019511, Aco019517, Aco019520, Aco019522, Aco019523, Aco019525, Aco019526,
Aco019529, Aco019534, Aco019537, Aco019538, Aco019540, Aco019542, Aco019544, Aco019546, Aco019549, Aco019553, Aco019554, Aco019556, Aco019560, Aco019561, Aco019563, Aco019564, Aco019583, Aco019605, Aco019615, Aco019619, Aco019620, Aco019625, Aco019626, Aco019628, Aco019629,
Aco019635, Aco019637, Aco019644, Aco019651, Aco019657, Aco019672, Aco019682, Aco019685, Aco019686, Aco019689, Aco019690, Aco019691, Aco019696, Aco019697, Aco019698, Aco019701, Aco019702, Aco019703, Aco019719, Aco019720, Aco019733, Aco019735, Aco019743, Aco019745, Aco019769,
Aco019771, Aco019772, Aco019775, Aco019776, Aco019778, Aco019785, Aco019788, Aco019790, Aco019792, Aco019793, Aco019794, Aco019796, Aco019807, Aco019821, Aco019826, Aco019827, Aco019829, Aco019834, Aco019852, Aco019856, Aco019861, Aco019862, Aco019864, Aco019865, Aco019871,
Aco019874, Aco019879, Aco019881, Aco019885, Aco019908, Aco019914, Aco019915, Aco019921, Aco019931, Aco019936, Aco019942, Aco019943, Aco019945, Aco019946, Aco019947, Aco019972, Aco019974, Aco019990, Aco019991, Aco019992, Aco020013, Aco020014, Aco020015, Aco020017, Aco020025,
Aco020029, Aco020034, Aco020038, Aco020049, Aco020067, Aco020073, Aco020075, Aco020076, Aco020079, Aco020087, Aco020089, Aco020100, Aco020101, Aco020104, Aco020115, Aco020120, Aco020121, Aco020127, Aco020137, Aco020138, Aco020149, Aco020155, Aco020157, Aco020179, Aco020181,
Aco020194, Aco020195, Aco020197, Aco020198, Aco020201, Aco020205, Aco020214, Aco020215, Aco020224, Aco020258, Aco020262, Aco020271, Aco020273, Aco020279, Aco020280, Aco020290, Aco020297, Aco020303, Aco020304, Aco020305, Aco020309, Aco020315, Aco020317, Aco020318, Aco020320,
Aco020323, Aco020329, Aco020330, Aco020338, Aco020339, Aco020340, Aco020341, Aco020343, Aco020348, Aco020359, Aco020360, Aco020362, Aco020363, Aco020370, Aco020381, Aco020382, Aco020390, Aco020393, Aco020397, Aco020398, Aco020404, Aco020405, Aco020407, Aco020411, Aco020413,
Aco020424, Aco020425, Aco020429, Aco020433, Aco020448, Aco020475, Aco020476, Aco020478, Aco020484, Aco020488, Aco020499, Aco020504, Aco020508, Aco020509, Aco020513, Aco020514, Aco020515, Aco020522, Aco020527, Aco020528, Aco020531, Aco020535, Aco020544, Aco020545, Aco020547,
Aco020555, Aco020558, Aco020561, Aco020565, Aco020569, Aco020573, Aco020578, Aco020579, Aco020586, Aco020588, Aco020596, Aco020601, Aco020613, Aco020616, Aco020617, Aco020618, Aco020621, Aco020627, Aco020630, Aco020631, Aco020633, Aco020646, Aco020654, Aco020656, Aco020667,
Aco020679, Aco020680, Aco020681, Aco020703, Aco020714, Aco020718, Aco020728, Aco020730, Aco020737, Aco020739, Aco020743, Aco020744, Aco020747, Aco020752, Aco020766, Aco020772, Aco020779, Aco020782, Aco020789, Aco020805, Aco020812, Aco020820, Aco020834, Aco020835, Aco020840,
Aco020845, Aco020847, Aco020850, Aco020856, Aco020865, Aco020875, Aco020877, Aco020879, Aco020880, Aco020881, Aco020897, Aco020898, Aco020901, Aco020903, Aco020908, Aco020912, Aco020917, Aco020922, Aco020925, Aco020926, Aco020930, Aco020932, Aco020934, Aco020937, Aco020941,
Aco020942, Aco020945, Aco020952, Aco020958, Aco020971, Aco020974, Aco020979, Aco020983, Aco020993, Aco020997, Aco020999, Aco021005, Aco021007, Aco021008, Aco021016, Aco021021, Aco021022, Aco021031, Aco021040, Aco021042, Aco021043, Aco021047, Aco021050, Aco021056, Aco021064,
Aco021067, Aco021069, Aco021080, Aco021082, Aco021099, Aco021100, Aco021101, Aco021102, Aco021106, Aco021109, Aco021114, Aco021117, Aco021118, Aco021121, Aco021124, Aco021125, Aco021128, Aco021129, Aco021130, Aco021134, Aco021135, Aco021142, Aco021160, Aco021165, Aco021178,
Aco021183, Aco021188, Aco021189, Aco021208, Aco021210, Aco021215, Aco021227, Aco021231, Aco021238, Aco021242, Aco021246, Aco021247, Aco021263, Aco021265, Aco021275, Aco021276, Aco021279, Aco021282, Aco021290, Aco021291, Aco021292, Aco021296, Aco021299, Aco021300, Aco021301,
Aco021302, Aco021307, Aco021309, Aco021313, Aco021317, Aco021318, Aco021320, Aco021321, Aco021324, Aco021326, Aco021332, Aco021335, Aco021340, Aco021344, Aco021351, Aco021352, Aco021356, Aco021360, Aco021368, Aco021369, Aco021375, Aco021377, Aco021378, Aco021382, Aco021383,
Aco021385, Aco021386, Aco021387, Aco021389, Aco021395, Aco021405, Aco021407, Aco021413, Aco021414, Aco021417, Aco021422, Aco021428, Aco021431, Aco021443, Aco021449, Aco021470, Aco021472, Aco021473, Aco021478, Aco021483, Aco021484, Aco021488, Aco021495, Aco021508, Aco021511,
Aco021514, Aco021515, Aco021516, Aco021518, Aco021520, Aco021521, Aco021526, Aco021528, Aco021534, Aco021535, Aco021537, Aco021538, Aco021543, Aco021553, Aco021558, Aco021560, Aco021562, Aco021563, Aco021569, Aco021572, Aco021576, Aco021584, Aco021595, Aco021596, Aco021608,
Aco021612, Aco021615, Aco021618, Aco021620, Aco021627, Aco021628, Aco021630, Aco021631, Aco021633, Aco021635, Aco021642, Aco021653, Aco021658, Aco021659, Aco021663, Aco021664, Aco021665, Aco021668, Aco021672, Aco021677, Aco021683, Aco021709, Aco021725, Aco021729, Aco021733,
Aco021735, Aco021748, Aco021749, Aco021752, Aco021758, Aco021759, Aco021767, Aco021769, Aco021774, Aco021778, Aco021779, Aco021781, Aco021796, Aco021801, Aco021805, Aco021806, Aco021810, Aco021814, Aco021828, Aco021832, Aco021836, Aco021839, Aco021848, Aco021865, Aco021866,
Aco021868, Aco021872, Aco021874, Aco021908, Aco021909, Aco021911, Aco021915, Aco021918, Aco021927, Aco021929, Aco021931, Aco021932, Aco021935, Aco021938, Aco021950, Aco021965, Aco021971, Aco021974, Aco021975, Aco021976, Aco021980, Aco021987, Aco021989, Aco022001, Aco022013,
Aco022017, Aco022019, Aco022022, Aco022024, Aco022039, Aco022051, Aco022054, Aco022061, Aco022062, Aco022063, Aco022066, Aco022072, Aco022075, Aco022076, Aco022077, Aco022085, Aco022088, Aco022095, Aco022105, Aco022108, Aco022112, Aco022114, Aco022136, Aco022143, Aco022147,
Aco022148, Aco022151, Aco022153, Aco022156, Aco022158, Aco022159, Aco022162, Aco022164, Aco022166, Aco022171, Aco022174, Aco022176, Aco022179, Aco022185, Aco022192, Aco022196, Aco022198, Aco022206, Aco022207, Aco022210, Aco022216, Aco022217, Aco022220, Aco022221, Aco022223,
Aco022239, Aco022245, Aco022247, Aco022261, Aco022278, Aco022283, Aco022286, Aco022288, Aco022290, Aco022297, Aco022300, Aco022305, Aco022308, Aco022311, Aco022313, Aco022325, Aco022326, Aco022328, Aco022355, Aco022376, Aco022383, Aco022392, Aco022394, Aco022397, Aco022402,
Aco022407, Aco022409, Aco022413, Aco022442, Aco022454, Aco022474, Aco022475, Aco022480, Aco022495, Aco022500, Aco022501, Aco022505, Aco022506, Aco022507, Aco022511, Aco022514, Aco022516, Aco022517, Aco022518, Aco022519, Aco022538, Aco022543, Aco022552, Aco022556, Aco022558,
Aco022559, Aco022563, Aco022566, Aco022569, Aco022578, Aco022579, Aco022591, Aco022599, Aco022602, Aco022604, Aco022612, Aco022623, Aco022625, Aco022627, Aco022634, Aco022638, Aco022639, Aco022643, Aco022644, Aco022646, Aco022649, Aco022654, Aco022655, Aco022664, Aco022668,
Aco022669, Aco022675, Aco022681, Aco022683, Aco022690, Aco022692, Aco022693, Aco022694, Aco022696, Aco022701, Aco022704, Aco022707, Aco022714, Aco022722, Aco022723, Aco022735, Aco022738, Aco022741, Aco022742, Aco022746, Aco022750, Aco022752, Aco022753, Aco022755, Aco022759,
Aco022767, Aco022775, Aco022779, Aco022791, Aco022795, Aco022809, Aco022810, Aco022813, Aco022823, Aco022831, Aco022838, Aco022847, Aco022851, Aco022858, Aco022861, Aco022863, Aco022864, Aco022869, Aco022877, Aco022880, Aco022885, Aco022909, Aco022910, Aco022918, Aco022920,
Aco022921, Aco022930, Aco022934, Aco022941, Aco022957, Aco022958, Aco022969, Aco022971, Aco022973, Aco022976, Aco022981, Aco023003, Aco023004, Aco023006, Aco023009, Aco023010, Aco023017, Aco023023, Aco023025, Aco023035, Aco023037, Aco023039, Aco023042, Aco023048, Aco023053,
Aco023061, Aco023065, Aco023085, Aco023086, Aco023088, Aco023096, Aco023106, Aco023107, Aco023110, Aco023111, Aco023112, Aco023113, Aco023115, Aco023116, Aco023117, Aco023118, Aco023125, Aco023128, Aco023130, Aco023132, Aco023133, Aco023138, Aco023141, Aco023142, Aco023147,
Aco023151, Aco023158, Aco023183, Aco023184, Aco023188, Aco023195, Aco023196, Aco023204, Aco023207, Aco023211, Aco023212, Aco023217, Aco023222, Aco023225, Aco023227, Aco023228, Aco023241, Aco023260, Aco023264, Aco023272, Aco023273, Aco023279, Aco023283, Aco023288, Aco023289,
Aco023293, Aco023294, Aco023310, Aco023323, Aco023325, Aco023326, Aco023328, Aco023329, Aco023330, Aco023348, Aco023357, Aco023362, Aco023363, Aco023369, Aco023381, Aco023401, Aco023409, Aco023416, Aco023418, Aco023420, Aco023423, Aco023425, Aco023427, Aco023430, Aco023432,
Aco023433, Aco023434, Aco023451, Aco023453, Aco023477, Aco023481, Aco023482, Aco023483, Aco023492, Aco023493, Aco023505, Aco023509, Aco023513, Aco023514, Aco023518, Aco023520, Aco023524, Aco023525, Aco023538, Aco023545, Aco023550, Aco023561, Aco023565, Aco023568, Aco023573,
Aco023597, Aco023598, Aco023599, Aco023600, Aco023610, Aco023621, Aco023636, Aco023639, Aco023640, Aco023642, Aco023645, Aco023646, Aco023648, Aco023652, Aco023654, Aco023683, Aco023685, Aco023689, Aco023695, Aco023702, Aco023705, Aco023708, Aco023731, Aco023741, Aco023746,
Aco023748, Aco023767, Aco023778, Aco023779, Aco023780, Aco023785, Aco023790, Aco023794, Aco023808, Aco023811, Aco023813, Aco023823, Aco023824, Aco023842, Aco023847, Aco023853, Aco023855, Aco023859, Aco023861, Aco023864, Aco023865, Aco023866, Aco023872, Aco023878, Aco023881,
Aco023894, Aco023899, Aco023903, Aco023917, Aco023945, Aco023947, Aco023948, Aco023950, Aco023964, Aco023966, Aco023973, Aco023988, Aco023989, Aco023990, Aco023993, Aco023997, Aco024003, Aco024004, Aco024006, Aco024015, Aco024016, Aco024018, Aco024021, Aco024022, Aco024023,
Aco024027, Aco024031, Aco024033, Aco024039, Aco024054, Aco024057, Aco024062, Aco024065, Aco024070, Aco024090, Aco024093, Aco024097, Aco024108, Aco024109, Aco024112, Aco024114, Aco024115, Aco024128, Aco024130, Aco024137, Aco024138, Aco024139, Aco024142, Aco024143, Aco024148,
Aco024150, Aco024175, Aco024180, Aco024190, Aco024205, Aco024206, Aco024207, Aco024219, Aco024221, Aco024225, Aco024234, Aco024240, Aco024242, Aco024244, Aco024245, Aco024250, Aco024257, Aco024260, Aco024262, Aco024263, Aco024265, Aco024266, Aco024270, Aco024276, Aco024292,
Aco024316, Aco024323, Aco024325, Aco024327, Aco024330, Aco024332, Aco024339, Aco024340, Aco024343, Aco024353, Aco024367, Aco024375, Aco024376, Aco024386, Aco024390, Aco024395, Aco024398, Aco024411, Aco024424, Aco024428, Aco024437, Aco024439, Aco024443, Aco024445, Aco024458,
Aco024462, Aco024466, Aco024475, Aco024481, Aco024495, Aco024523, Aco024534, Aco024544, Aco024549, Aco024560, Aco024562, Aco024565, Aco024567, Aco024577, Aco024586, Aco024595, Aco024612, Aco024613, Aco024616, Aco024631, Aco024636, Aco024638, Aco024640, Aco024643, Aco024645,
Aco024651, Aco024655, Aco024663, Aco024667, Aco024669, Aco024670, Aco024672, Aco024673, Aco024679, Aco024684, Aco024687, Aco024697, Aco024702, Aco024703, Aco024704, Aco024722, Aco024729, Aco024734, Aco024738, Aco024739, Aco024741, Aco024743, Aco024753, Aco024755, Aco024766,
Aco024775, Aco024776, Aco024784, Aco024785, Aco024799, Aco024808, Aco024814, Aco024834, Aco024845, Aco024847, Aco024853, Aco024860, Aco024864, Aco024865, Aco024874, Aco024877, Aco024878, Aco024890, Aco024911, Aco024920, Aco024929, Aco024959, Aco024965, Aco024976, Aco024992,
Aco024995, Aco024996, Aco025004, Aco025011, Aco025022, Aco025024, Aco025039, Aco025048, Aco025050, Aco025066, Aco025072, Aco025078, Aco025080, Aco025081, Aco025082, Aco025085, Aco025087, Aco025088, Aco025090, Aco025092, Aco025111, Aco025116, Aco025118, Aco025133, Aco025141,
Aco025155, Aco025157, Aco025161, Aco025165, Aco025166, Aco025177, Aco025179, Aco025193, Aco025247, Aco025248, Aco025251, Aco025253, Aco025261, Aco025262, Aco025275, Aco025282, Aco025289, Aco025306, Aco025309, Aco025313, Aco025316, Aco025334, Aco025358, Aco025362, Aco025367,
Aco025377, Aco025392, Aco025394, Aco025405, Aco025407, Aco025419, Aco025422, Aco025423, Aco025435, Aco025438, Aco025441, Aco025442, Aco025462, Aco025466, Aco025467, Aco025473, Aco025495, Aco025496, Aco025497, Aco025501, Aco025502, Aco025505, Aco025521, Aco025522, Aco025523,
Aco025525, Aco025530, Aco025549, Aco025554, Aco025555, Aco025561, Aco025563, Aco025566, Aco025569, Aco025574, Aco025575, Aco025579, Aco025588, Aco025589, Aco025596, Aco025600, Aco025610, Aco025619, Aco025623, Aco025625, Aco025627, Aco025641, Aco025646, Aco025655, Aco025672,
Aco025692, Aco025694, Aco025700, Aco025701, Aco025706, Aco025722, Aco025723, Aco025725, Aco025728, Aco025746, Aco025755, Aco025769, Aco025775, Aco025777, Aco025780, Aco025785, Aco025794, Aco025797, Aco025799, Aco025800, Aco025801, Aco025805, Aco025806, Aco025808, Aco025810,
Aco025814, Aco025819, Aco025822, Aco025834, Aco025845, Aco025855, Aco025864, Aco025872, Aco025874, Aco025878, Aco025890, Aco025892, Aco025893, Aco025907, Aco025910, Aco025911, Aco025912, Aco025915, Aco025925, Aco025931, Aco025933, Aco025934, Aco025948, Aco025956, Aco025972,
Aco025974, Aco025982, Aco025983, Aco026011, Aco026019, Aco026020, Aco026024, Aco026053, Aco026054, Aco026058, Aco026063, Aco026065, Aco026079, Aco026080, Aco026081, Aco026089, Aco026099, Aco026101, Aco026103, Aco026106, Aco026107, Aco026137, Aco026138, Aco026149, Aco026161,
Aco026167, Aco026172, Aco026180, Aco026181, Aco026186, Aco026193, Aco026200, Aco026203, Aco026211, Aco026217, Aco026223, Aco026225, Aco026226, Aco026232, Aco026244, Aco026249, Aco026250, Aco026262, Aco026263, Aco026277, Aco026304, Aco026306, Aco026310, Aco026312, Aco026322,
Aco026337, Aco026340, Aco026346, Aco026350, Aco026352, Aco026353, Aco026362, Aco026367, Aco026370, Aco026399, Aco026405, Aco026408, Aco026413, Aco026421, Aco026432, Aco026435, Aco026445, Aco026447, Aco026448, Aco026472, Aco026473, Aco026474, Aco026496, Aco026497, Aco026498,
Aco026504, Aco026527, Aco026529, Aco026530, Aco026531, Aco026534, Aco026541, Aco026549, Aco026557, Aco026569, Aco026571, Aco026573, Aco026579, Aco026583, Aco026591, Aco026592, Aco026618, Aco026620, Aco026624, Aco026628, Aco026629, Aco026630, Aco026633, Aco026643, Aco026644,
Aco026657, Aco026661, Aco026670, Aco026675, Aco026680, Aco026681, Aco026689, Aco026691, Aco026696, Aco026698, Aco026709, Aco026719, Aco026721, Aco026724, Aco026733, Aco026734, Aco026737, Aco026740, Aco026753, Aco026758, Aco026768, Aco026770, Aco026775, Aco026785, Aco026788,
Aco026798, Aco026805, Aco026808, Aco026816, Aco026840, Aco026858, Aco026861, Aco026864, Aco026868, Aco026872, Aco026873, Aco026877, Aco026881, Aco026886, Aco026888, Aco026890, Aco026893, Aco026896, Aco026899, Aco026902, Aco026904, Aco026905, Aco026913, Aco026914, Aco026916,
Aco026917, Aco026919, Aco026928, Aco026929, Aco026942, Aco026948, Aco026951, Aco026956, Aco026959, Aco026962, Aco026964, Aco026980, Aco026994, Aco026996, Aco027004, Aco027005, Aco027009, Aco027011, Aco027018, Aco027022, Aco027040, Aco027043, Aco027053, Aco027061, Aco027067,
Aco027069, Aco027070, Aco027074, Aco027078, Aco027086, Aco027087, Aco027095, Aco027114, Aco027115, Aco027118, Aco027121, Aco027128, Aco027135, Aco027156, Aco027165, Aco027168, Aco027170, Aco027186, Aco027193, Aco027221, Aco027237, Aco027238, Aco027248, Aco027259, Aco027261,
Aco027262, Aco027270, Aco027283, Aco027284, Aco027298, Aco027299, Aco027311, Aco027340, Aco027346, Aco027351, Aco027356, Aco027359, Aco027370, Aco027397, Aco027399, Aco027402, Aco027416, Aco027420, Aco027421, Aco027422, Aco027424, Aco027425, Aco027438, Aco027440, Aco027462,
Aco027466, Aco027467, Aco027482, Aco027504, Aco027508, Aco027524, Aco027543, Aco027545, Aco027552, Aco027558, Aco027566, Aco027571, Aco027575, Aco027578, Aco027583, Aco027593, Aco027610, Aco027611, Aco027640, Aco027643, Aco027647, Aco027649, Aco027652, Aco027659, Aco027660,
Aco027662, Aco027674, Aco027680, Aco027684, Aco027694, Aco027707, Aco027712, Aco027716, Aco027719, Aco027746, Aco027747, Aco027751, Aco027755, Aco027760, Aco027768, Aco027791, Aco027797, Aco027807, Aco027810, Aco027815, Aco027827, Aco027842, Aco027843, Aco027845, Aco027854,
Aco027862, Aco027863, Aco027864, Aco027869, Aco027872, Aco027874, Aco027889, Aco027890, Aco027891, Aco027892, Aco027901, Aco027904, Aco027927, Aco027932, Aco027947, Aco027959, Aco027964, Aco027975, Aco027977, Aco027981, Aco027982, Aco027994, Aco028000, Aco028001, Aco028003,
Aco028004, Aco028005, Aco028019, Aco028021, Aco028029, Aco028032, Aco028038, Aco028068, Aco028096, Aco028100, Aco028116, Aco028135, Aco028138, Aco028143, Aco028158, Aco028183, Aco028185, Aco028220, Aco028222, Aco028249, Aco028253, Aco028263, Aco028264, Aco028275, Aco028288,
Aco028295, Aco028303, Aco028306, Aco028307, Aco028308, Aco028312, Aco028320, Aco028327, Aco028328, Aco028329, Aco028330, Aco028336, Aco028341, Aco028342, Aco028348, Aco028353, Aco028372, Aco028373, Aco028386, Aco028387, Aco028390, Aco028401, Aco028411, Aco028413, Aco028425,
Aco028434, Aco028456, Aco028477, Aco028478, Aco028480, Aco028484, Aco028513, Aco028536, Aco028540, Aco028549, Aco028554, Aco028555, Aco028557, Aco028570, Aco028572, Aco028578, Aco028580, Aco028581, Aco028583, Aco028591, Aco028593, Aco028594, Aco028616, Aco028639, Aco028644,
Aco028653, Aco028667, Aco028671, Aco028691, Aco028694, Aco028697, Aco028701, Aco028708, Aco028720, Aco028721, Aco028722, Aco028724, Aco028759, Aco028761, Aco028762, Aco028779, Aco028780, Aco028782, Aco028786, Aco028790, Aco028822, Aco028841, Aco028850, Aco028851, Aco028855,
Aco028859, Aco028860, Aco028871, Aco028873, Aco028880, Aco028893, Aco028897, Aco028922, Aco028949, Aco028950, Aco028952, Aco028967, Aco029015, Aco029025, Aco029033, Aco029039, Aco029041, Aco029042, Aco029044, Aco029046, Aco029050, Aco029053, Aco029055, Aco029064, Aco029082,
Aco029083, Aco029087, Aco029089, Aco029097, Aco029098, Aco029100, Aco029101, Aco029105, Aco029109, Aco029114, Aco029116, Aco029128, Aco029132, Aco029133, Aco029138, Aco029147, Aco029150, Aco029153, Aco029156, Aco029163, Aco029164, Aco029172, Aco029175, Aco029183, Aco029188,
Aco029190, Aco029197, Aco029201, Aco029210, Aco029242, Aco029248, Aco029255, Aco029256, Aco029258, Aco029259, Aco029260, Aco029277, Aco029280, Aco029301, Aco029310, Aco029320, Aco029329, Aco029356, Aco029370, Aco029371, Aco029378, Aco029382, Aco029383, Aco029387, Aco029390,
Aco029392, Aco029394, Aco029395, Aco029396, Aco029401, Aco029407, Aco029409, Aco029429, Aco029430, Aco029432, Aco029438, Aco029450, Aco029451, Aco029460, Aco029461, Aco029480, Aco029484, Aco029494, Aco029498, Aco029502, Aco029508, Aco029513, Aco029516, Aco029518, Aco029519,
Aco029520, Aco029531, Aco029534, Aco029538, Aco029542, Aco029550, Aco029553, Aco029558, Aco029563, Aco029566, Aco029567, Aco029573, Aco029575, Aco029581, Aco029586, Aco029587, Aco029616, Aco029619, Aco029620, Aco029634, Aco029639, Aco029648, Aco029654, Aco029667, Aco029671,
Aco029677, Aco029683, Aco029684, Aco029698, Aco029699, Aco029700, Aco029727, Aco029728, Aco029730, Aco029732, Aco029747, Aco029751, Aco029762, Aco029763, Aco029767, Aco029768, Aco029779, Aco029792, Aco029793, Aco029795, Aco029813, Aco029814, Aco029817, Aco029821, Aco029830,
Aco029831, Aco029832, Aco029833, Aco029840, Aco029848, Aco029854, Aco029855, Aco029859, Aco029862, Aco029871, Aco029872, Aco029878, Aco029879, Aco029882, Aco029894, Aco029904, Aco029918, Aco029919, Aco029923, Aco029929, Aco029930, Aco029937, Aco029942, Aco029952, Aco029957,
Aco029962, Aco029963, Aco029972, Aco029980, Aco029993, Aco030001, Aco030002, Aco030012, Aco030013, Aco030014, Aco030019, Aco030020, Aco030021, Aco030025, Aco030032, Aco030035, Aco030047, Aco030049, Aco030055, Aco030083, Aco030107, Aco030122, Aco030130, Aco030132, Aco030142,
Aco030146, Aco030175, Aco030192, Aco030199, Aco030209, Aco030222, Aco030223, Aco030235, Aco030240, Aco030249, Aco030256, Aco030259, Aco030260, Aco030264, Aco030268, Aco030273, Aco030281, Aco030282, Aco030283, Aco030284, Aco030288, Aco030289, Aco030291, Aco030298, Aco030300,
Aco030319, Aco030323, Aco030334, Aco030335, Aco030336, Aco030341, Aco030344, Aco030345, Aco030365, Aco030366, Aco030368, Aco030380, Aco030383, Aco030389, Aco030392, Aco030397, Aco030409, Aco030411, Aco030414, Aco030415, Aco030417, Aco030448, Aco030455, Aco030466, Aco030478,
Aco030479, Aco030481, Aco030485, Aco030492, Aco030494, Aco030498, Aco030500, Aco030503, Aco030514, Aco030515, Aco030517, Aco030526, Aco030527, Aco030537, Aco030543, Aco030545, Aco030546, Aco030571, Aco030588, Aco030593, Aco030608, Aco030612, Aco030615, Aco030616, Aco030618,
Aco030626, Aco030630, Aco030634, Aco030647, Aco030668, Aco030674, Aco030680, Aco030687, Aco030697, Aco030705, Aco030709, Aco030715, Aco030719, Aco030721, Aco030726, Aco030740, Aco030745, Aco030764, Aco030766, Aco030776, Aco030782, Aco030784, Aco030791, Aco030792, Aco030795,
Aco030809, Aco030810, Aco030822, Aco030845, Aco030848, Aco030851, Aco030857, Aco030858, Aco030863, Aco030865, Aco030868, Aco030875, Aco030876, Aco030893, Aco030898, Aco030903, Aco030915, Aco030941, Aco030953, Aco030954, Aco030955, Aco030956, Aco030979, Aco030982, Aco031016,
Aco031020, Aco031021, Aco031036, Aco031045, Aco031048, Aco031060, Aco031075, Aco031094, Aco031099, Aco031118, Aco031128, Aco031131, Aco031132, Aco031135, Aco031152, Aco031158, Aco031159, Aco031163, Aco031170, Aco031187, Aco031188, Aco031205, Aco031211, Aco031212, Aco031213,
Aco031221, Aco031237, Aco031243, Aco031244, Aco031253, Aco031257, Aco031258, Aco031261, Aco031266, Aco031267, Aco031277, Aco031278, Aco031280, Aco031302, Aco031314, Aco031316, Aco031323, Aco031325, Aco031327, Aco031329, Aco031331, Aco031345, Aco031349, Aco031352, Aco031378,
Aco031380, Aco031384, Aco031414, Aco031427, Aco031428, Aco031436, Aco031445, Aco031450, Aco031460, Aco031475, Aco031488, Aco031490, Aco031495, Aco031509, Aco031519, Aco031521, Aco031528, Aco031530, Aco031545, Aco031559, Aco031564, Aco031565, Aco031576, Aco031583, Aco031589,
Aco031598, Aco031608, Aco031616, Aco031627, Aco031635, Aco031645, Aco031655, Aco031657, Aco031666, Aco031667, Aco031682, Aco031705, Aco031708, Aco031719, Aco031723, Aco031726, Aco031727, Aco031730, Aco031732, Aco031736, Aco031737, Aco031745, Aco031750, Aco031753, Aco031759,
Aco031762, Aco031763, Aco031765, Aco031768, Aco031769, Aco031780, Aco031788, Aco031795, Aco031804, Aco031807, Aco031808, Aco031809, Aco031812, Aco031815, Aco031820, Aco031822, Aco031823, Aco031825, Aco031835, Aco031839, Aco031841, Aco031843, Aco031845, Aco031848, Aco031852,
Aco031853, Aco031854, Aco031856, Aco031862, Aco031864, Aco031867, Aco031868, Aco031871, Aco031882, Aco031883, Aco031889, Aco031892
